A KEGG organism pathway
Organism: Bergeyella porcorum (Prokaryotes > Bacteria > Bacteroidota > Bergeyella)
Projected from a reference pathway through KEGG orthologs, so not all of it need apply to this organism.

[Reactions]
  Thiamin monophosphate => Thiamine. Thiamin monophosphate + H2O <=> Thiamine + Orthophosphate (R02135, EC 3.1.3.1, 3.1.3.100). Catalysed by alkaline phosphatase: BPO_0536; ribosome biogenesis GTPase / thiamine phosphate phosphatase: BPO_0344.
  Thiamine => Thiamin diphosphate. ATP + Thiamine <=> AMP + Thiamin diphosphate (R00619, EC 2.7.6.2). Catalysed by thiamine pyrophosphokinase: thiN (BPO_2404).
  Thiamin diphosphate => Thiamin monophosphate. Thiamin diphosphate + H2O <=> Thiamin monophosphate + Orthophosphate (R00615, EC 3.6.1.-). Catalysed by ribosome biogenesis GTPase / thiamine phosphate phosphatase: BPO_0344.
  Thiamin diphosphate => Thiamin triphosphate. Thiamin diphosphate + ADP <=> Thiamin triphosphate + AMP (R11319, EC 2.7.4.3). Catalysed by adenylate kinase: BPO_0335.
  [Enzyme]-cysteine + L-Cysteine => [Enzyme]-S-sulfanylcysteine. [Enzyme]-cysteine + L-Cysteine <=> [Enzyme]-S-sulfanylcysteine + L-Alanine (R07460, EC 2.8.1.7). Catalysed by cysteine desulfurase: iscS (BPO_0449).

This pathway is Thiamine metabolism - Bergeyella porcorum.
KEGG pathway bpor00730
Class: Metabolism > Metabolism of cofactors and vitamins
